XMP biosynthesis via de novo pathway in Micromonospora polyrhachis

Class: Purine metabolism. Proteins placed by automatic annotation (unreviewed entries).

Sub-pathway: XMP from IMP
Step 1 of 1: IMP dehydrogenase (EC 1.1.1.205). Genes: guaB (FHR38_001888, A0A7W7SR21)
  IMP + NAD(+) + H2O = XMP + NADH + H(+) [RHEA:11708]
